XMP biosynthesis via salvage pathway in Bifidobacterium catulorum

Class: Purine metabolism. Proteins placed by automatic annotation (unreviewed entries).

Sub-pathway: XMP from xanthine
Step 1 of 1: xanthine phosphoribosyltransferase (EC 2.4.2.22). Genes: xpt (DF200_00790, A0A2U2MVB4)
  XMP + diphosphate = xanthine + 5-phospho-alpha-D-ribose 1-diphosphate [RHEA:10800]
